Organism: Desulfosoma caldarium. Proteins placed by automatic annotation (unreviewed entries).

Member: phosphatidylglycerol--prolipoprotein diacylglyceryl transferase (EC 2.5.1.145). Genes: lgt (EDC27_2349, A0A3N1UII4)
  L-cysteinyl-[prolipoprotein] + a 1,2-diacyl-sn-glycero-3-phospho-(1'-sn-glycerol) = an S-1,2-diacyl-sn-glyceryl-L-cysteinyl-[prolipoprotein] + sn-glycerol 1-phosphate + H(+) [RHEA:56712]

Pathway: lipoprotein biosynthesis (diacylglyceryl transfer) (protein modification) in Desulfosoma caldarium.
